One subsystem of 2763645.3 (emmamglass/ProbioticsAndWomensHealth), a genome-scale metabolic model of Lentihominibacter hominis: 13 reactions and 24 genes.
The model file names no subsystems; reactions are grouped by the subsystem or pathway that their identifiers have in BiGG, VMH, KEGG or MetaCyc, so a group may be only a fragment of its pathway.
Gene identifiers with a prefix, such as blau:DQQ01_11210, appear to be sequence matches in KEGG and can belong to other species.

1. 4-imidazolone-5-propanoate amidohydrolase, EC 3.5.2.7
   4-Imidazolone-5-propanoate + H2O -> N-Formimino-L-glutamate  (cytosol)
   Genes: blau:DQQ01_11210 or fpd:CTM68_09845 or hmr:Hipma_1623 or bbw:BDW_09820 or brw:GOP56_12840 or tped:TPE_0727 or thd:BHV28_12940 or pdu:PDUR_14820 or ful:C4N20_09685 or sphq:BWQ93_04790 or smaz:LH19_13770

2. 5-Formiminotetrahydrofolate:L-glutamate N-formiminotransferase, EC 2.1.2.5
   5-Formiminotetrahydrofolate + L-Glutamate <-> Tetrahydrofolate + N-Formimino-L-glutamate  (cytosol)
   Genes: ttr:Tter_0694

3. Phosphoribosyladenosine Triphosphate:Pyrophosphate Phosphoribosyltransferase, EC 2.4.2.17
   ATP + PRPP -> Phosphoribosyl-ATP + PPi + H+  (cytosol)
   Genes: cpro:CPRO_06090 or str:Sterm_2174

4. Phosphoribosyl-Atp Pyrophosphatase, EC 3.6.1.31
   H2O + Phosphoribosyl-ATP -> Phosphoribosyl-AMP + PPi + 2 H+  (cytosol)
   Genes: ova:OBV_42050

5. 1-(5-phospho-D-ribosyl)-AMP 1,6-hydrolase, EC 3.5.4.19
   H2O + Phosphoribosyl-AMP <-> phosphoribosylformiminoaicar-phosphate  (cytosol)
   Genes: ova:OBV_42050

6. 1-(5-Phosphoribosyl)-5-[(5-Phosphoribosylamino)Methylideneamino]Imidazole-4-Carboxamide Ketol-Isomerase, EC 5.3.1.16
   phosphoribosylformiminoaicar-phosphate <-> phosphoribulosylformimino-AICAR-phosphate  (cytosol)
   Genes: obj:EIO64_06415

7. GLUTAMIDOTRANS-RXN, EC 2.4.2.-, 4.1.3.-, 4.3.2.10
   phosphoribulosylformimino-AICAR-phosphate + L-Glutamine -> D-erythro-imidazol-glycerol-phosphate + AICAR + L-Glutamate + H+  (cytosol)
   Genes: fpra:CG447_06740 or obj:EIO64_06410

8. 5-Amino-2-oxopentanoate:2-oxoglutarate aminotransferase, EC 2.6.1.9
   imidazole acetol-phosphate + L-Glutamate <-> L-histidinol-phosphate + 2-Oxoglutarate  (cytosol)
   Genes: amic:Ami3637_06685

9. HISTIDPHOS-RXN, EC 3.1.3.15
   H2O + L-histidinol-phosphate -> Phosphate + L-Histidinol  (cytosol)
   Genes: dvm:DvMF_0940 or amic:Ami3637_15970

10. Histidinol dehydrogenase, EC 1.1.1.23
   L-Histidinol + NAD <-> NADH + H+ + L-Histidinal  (cytosol)
   Genes: cdf:CD630_15820

11. Histidinal dehydrogenase, EC 1.1.1.23
   L-Histidinal + H2O + NAD <-> L-Histidine + NADH + 2 H+  (cytosol)
   Genes: cdf:CD630_15820

12. D-erythro-1-(Imidazol-4-yl)glycerol 3-phosphate hydro-lyase, EC 4.2.1.19
   D-erythro-imidazol-glycerol-phosphate -> H2O + imidazole acetol-phosphate  (cytosol)
   Genes: lhf:JCM16775_1318

13. Imidazole acetaldehyde:NAD+ oxidoreductase, EC 1.2.1.3
   Imidazole acetaldehyde + H2O + NAD <-> 4-Imidazoleacetate + NADH + 2 H+  (cytosol)
   Genes: dov:DSCO28_43750

Genes: amic:Ami3637_06685, blau:DQQ01_11210, fpd:CTM68_09845, hmr:Hipma_1623, bbw:BDW_09820, brw:GOP56_12840, tped:TPE_0727, thd:BHV28_12940, pdu:PDUR_14820, ful:C4N20_09685, sphq:BWQ93_04790, smaz:LH19_13770, fpra:CG447_06740, obj:EIO64_06410, cdf:CD630_15820, dvm:DvMF_0940, amic:Ami3637_15970, cpro:CPRO_06090, str:Sterm_2174, obj:EIO64_06415, dov:DSCO28_43750, lhf:JCM16775_1318, ttr:Tter_0694, ova:OBV_42050

Subsystem: Histidine metabolism